D-glucarate degradation in Arsenicitalea aurantiaca

Class: Carbohydrate acid metabolism. Proteins placed by automatic annotation (unreviewed entries).

Sub-pathway: 2,5-dioxopentanoate from D-glucarate
Step 2 of 2: 5-dehydro-4-deoxyglucarate dehydratase (EC 4.2.1.41). Genes: kdgD (EMQ25_10585, A0A433XB46)
  5-dehydro-4-deoxy-D-glucarate + H(+) = 2,5-dioxopentanoate + CO2 + H2O [RHEA:24608]
